Pathway: Lipopolysaccharide biosynthesis - Granulicella tundricola
KEGG pathway acm00540
Organism: Granulicella tundricola (Prokaryotes > Bacteria > Acidobacteriota > Granulicella)
Projected from a reference pathway through KEGG orthologs, so not all of it need apply to this organism.
Class: Metabolism > Glycan biosynthesis and metabolism

[KDO2-lipid A biosynthesis, Raetz pathway, LpxL-LpxM type (module M00060, partly present)]
Step 1: UDP-N-acetyl-alpha-D-glucosamine => UDP-3-O-(3-hydroxytetradecanoyl)-N-acetylglucosamine. (3R)-3-Hydroxytetradecanoyl-[acyl-carrier protein] + UDP-N-acetyl-alpha-D-glucosamine <=> Acyl-carrier protein + UDP-3-O-(3-hydroxytetradecanoyl)-N-acetylglucosamine (R04567, EC 2.3.1.129). Catalysed by UDP-N-acetylglucosamine acyltransferase: AciX9_0679.
Step 2: UDP-3-O-(3-hydroxytetradecanoyl)-N-acetylglucosamine => UDP-3-O-(3-hydroxytetradecanoyl)-D-glucosamine. UDP-3-O-(3-hydroxytetradecanoyl)-N-acetylglucosamine + H2O <=> UDP-3-O-(3-hydroxytetradecanoyl)-D-glucosamine + Acetate (R04587, EC 3.5.1.108). Catalysed by UDP-3-O-[3-hydroxymyristoyl] N-acetylglucosamine deacetylase: AciX9_3714.
Step 3: UDP-3-O-(3-hydroxytetradecanoyl)-D-glucosamine => UDP-2,3-bis(3-hydroxytetradecanoyl)glucosamine. UDP-3-O-(3-hydroxytetradecanoyl)-D-glucosamine + (3R)-3-Hydroxytetradecanoyl-[acyl-carrier protein] <=> UDP-2,3-bis(3-hydroxytetradecanoyl)glucosamine + Acyl-carrier protein (R04550, EC 2.3.1.191). Catalysed by UDP-3-O-[3-hydroxymyristoyl] glucosamine N-acyltransferase: AciX9_1495, AciX9_2601.
Step 4: UDP-2,3-bis(3-hydroxytetradecanoyl)glucosamine => Lipid X. UDP-2,3-bis(3-hydroxytetradecanoyl)glucosamine + H2O <=> UMP + Lipid X (R04549, EC 3.6.1.54). Catalysed by UDP-2,3-diacylglucosamine hydrolase: AciX9_0682.
Step 5: UDP-2,3-bis(3-hydroxytetradecanoyl)glucosamine + Lipid X => Lipid A disaccharide. UDP-2,3-bis(3-hydroxytetradecanoyl)glucosamine + Lipid X <=> UDP + Lipid A disaccharide (R04606, EC 2.4.1.182). Catalysed by lipid-A-disaccharide synthase: AciX9_2060.
Step 6: Lipid A disaccharide => 2,3,2'3'-Tetrakis(3-hydroxytetradecanoyl)-D-glucosaminyl-1,6-beta-D-glucosamine 1,4'-bisphosphate. ATP + Lipid A disaccharide <=> ADP + 2,3,2'3'-Tetrakis(3-hydroxytetradecanoyl)-D-glucosaminyl-1,6-beta-D-glucosamine 1,4'-bisphosphate (R04657, EC 2.7.1.130). Catalysed by tetraacyldisaccharide 4'-kinase: AciX9_0840.
Step 7: 2,3,2'3'-Tetrakis(3-hydroxytetradecanoyl)-D-glucosaminyl-1,6-beta-D-glucosamine 1,4'-bisphosphate => 3-Deoxy-D-manno-octulosonyl-lipid IV(A). 2,3,2'3'-Tetrakis(3-hydroxytetradecanoyl)-D-glucosaminyl-1,6-beta-D-glucosamine 1,4'-bisphosphate + CMP-3-deoxy-D-manno-octulosonate <=> 3-Deoxy-D-manno-octulosonyl-lipid IV(A) + CMP (R04658, EC 2.4.99.12). Catalysed by 3-deoxy-D-manno-octulosonic-acid transferase: AciX9_0841.
Step 8: 3-Deoxy-D-manno-octulosonyl-lipid IV(A) => KDO2-lipid IVA. 3-Deoxy-D-manno-octulosonyl-lipid IV(A) + CMP-3-deoxy-D-manno-octulosonate <=> KDO2-lipid IVA + CMP (R05074, EC 2.4.99.13). Catalysed by 3-deoxy-D-manno-octulosonic-acid transferase: AciX9_0841.
Step 9: KDO2-lipid IVA => Lauroyl-KDO2-lipid IV(A). Reaction R05146. No gene is listed for this step.
Step 10: Lauroyl-KDO2-lipid IV(A) => KDO2-lipid A. Reaction R05075. No gene is listed for this step.

[Further reactions]
  Lipid IVB => Deacyl-lipid IVB. Lipid IVB + H2O <=> Deacyl-lipid IVB + (R)-3-Hydroxymyristic acid (R12198, EC 3.1.1.-). Catalysed by lipid A 3-O-deacylase: AciX9_1908.
  2,3,2'3'-Tetrakis(3-hydroxytetradecanoyl)-D-glucosaminyl-1,6-beta-D-glucosamine 1,4'-bisphosphate => Deacyl-lipid IVA. 2,3,2'3'-Tetrakis(3-hydroxytetradecanoyl)-D-glucosaminyl-1,6-beta-D-glucosamine 1,4'-bisphosphate + H2O <=> Deacyl-lipid IVA + (R)-3-Hydroxymyristic acid (R12199, EC 3.1.1.-). Catalysed by lipid A 3-O-deacylase: AciX9_1908.
  D-Arabinose 5-phosphate => 3-Deoxy-D-manno-octulosonate 8-phosphate. 3-Deoxy-D-manno-octulosonate 8-phosphate + Orthophosphate <=> Phosphoenolpyruvate + D-Arabinose 5-phosphate + H2O (R03254, EC 2.5.1.55). Catalysed by 2-dehydro-3-deoxyphosphooctonate aldolase (KDO 8-P synthase): AciX9_3481.
  3-Deoxy-D-manno-octulosonate 8-phosphate => 3-Deoxy-D-manno-octulosonate. 3-Deoxy-D-manno-octulosonate 8-phosphate + H2O <=> 3-Deoxy-D-manno-octulosonate + Orthophosphate (R03350, EC 3.1.3.45). Catalysed by 3-deoxy-D-manno-octulosonate 8-phosphate phosphatase (KDO 8-P phosphatase): AciX9_0812, AciX9_0197.
  3-Deoxy-D-manno-octulosonate => CMP-3-deoxy-D-manno-octulosonate. CTP + 3-Deoxy-D-manno-octulosonate <=> Diphosphate + CMP-3-deoxy-D-manno-octulosonate (R03351, EC 2.7.7.38). Catalysed by 3-deoxy-manno-octulosonate cytidylyltransferase (CMP-KDO synthetase): AciX9_2831.
  Sedoheptulose 7-phosphate <=> D-glycero-beta-D-manno-Heptose 7-phosphate (R05645, EC 5.3.1.28). Catalysed by D-sedoheptulose 7-phosphate isomerase: AciX9_2278.
  D-glycero-beta-D-manno-Heptose 7-phosphate => D-glycero-beta-D-manno-Heptose 1,7-bisphosphate. ATP + D-glycero-beta-D-manno-Heptose 7-phosphate <=> ADP + D-glycero-beta-D-manno-Heptose 1,7-bisphosphate (R05646, EC 2.7.1.167). Catalysed by D-beta-D-heptose 7-phosphate kinase / D-beta-D-heptose 1-phosphate adenosyltransferase: AciX9_2055.
  D-glycero-beta-D-manno-Heptose 1,7-bisphosphate => D-glycero-beta-D-manno-Heptose 1-phosphate. D-glycero-beta-D-manno-Heptose 1,7-bisphosphate + H2O <=> D-glycero-beta-D-manno-Heptose 1-phosphate + Orthophosphate (R05647, EC 3.1.3.82). Catalysed by D-glycero-D-manno-heptose 1,7-bisphosphate phosphatase: AciX9_0442.
  D-glycero-beta-D-manno-Heptose 1-phosphate => ADP-D-glycero-beta-D-manno-heptose. ATP + D-glycero-beta-D-manno-Heptose 1-phosphate <=> Diphosphate + ADP-D-glycero-beta-D-manno-heptose (R05644, EC 2.7.7.70). Catalysed by D-beta-D-heptose 7-phosphate kinase / D-beta-D-heptose 1-phosphate adenosyltransferase: AciX9_2055.
  Sedoheptulose 7-phosphate <=> D-glycero-alpha-D-manno-Heptose 7-phosphate (R09769, EC 5.3.1.28). Catalysed by D-sedoheptulose 7-phosphate isomerase: AciX9_2278.
  D-glycero-alpha-D-manno-Heptose 1,7-bisphosphate => D-glycero-alpha-D-manno-Heptose 1-phosphate. D-glycero-alpha-D-manno-Heptose 1,7-bisphosphate + H2O <=> D-glycero-alpha-D-manno-Heptose 1-phosphate + Orthophosphate (R09771, EC 3.1.3.83). Catalysed by D-glycero-D-manno-heptose 1,7-bisphosphate phosphatase: AciX9_0442.
  D-Arabinose 5-phosphate <=> D-Ribulose 5-phosphate (R01530, EC 5.3.1.13). Catalysed by arabinose-5-phosphate isomerase: AciX9_1113.
  3-Deoxy-D-manno-octulosonyl-lipid IV(A) + CMP-3-deoxy-D-manno-octulosonate <=> Di[3-deoxy-D-manno-octulosonyl]-lipid IV(A) + CMP (R06285, EC 2.4.99.13). Catalysed by 3-deoxy-D-manno-octulosonic-acid transferase: AciX9_0841.

[Other genes on the map]
  AciX9_0839: glycosyl transferase family 9 [K02841; EC 2.4.99.23]
  AciX9_0443: glycosyl transferase family 9 [K02843; EC 2.4.99.24]
